Organism: Homo sapiens

Components:
- F13A1 (Coagulation factor XIII A chain, UniProt P00488)
- ABCA12 (Glucosylceramide transporter ABCA12, UniProt Q86UK0)
- PDLIM2 (PDZ and LIM domain protein 2, UniProt Q96JY6)
- MBNL1 (Muscleblind-like protein 1, UniProt Q9NR56)
- DUOX1 (Dual oxidase 1, UniProt Q9NRD9)
- MBNL3 (Muscleblind-like protein 3, UniProt Q9NUK0)

hu.MAP: huMAP3_06482.1
Evidence: machine learning method evidence used in automatic assertion (ECO:0008004)

Complex: Predicted complex ABCA12-DUOX1-F13A1-MBNL1 and others
Complex Portal accession: CPX-16978